Pathway: Drug metabolism - cytochrome P450 - Mus musculus (house mouse)
KEGG pathway mmu00982
Organism: Mus musculus (house mouse) (Eukaryotes > Animals > Mammals > Rodents)
Class: Metabolism > Xenobiotics biodegradation and metabolism

Reactions:
- Morphine (BAN) => Morphine-3-glucuronide. Morphine + UDP-glucuronate <=> Morphine-3-glucuronide + UDP (R08262, EC 2.4.1.17). Catalysed by glucuronosyltransferase: Ugt2b38 (100559), Ugt2b34 (100727), Ugt2b37 (112417), Ugt1a2 (22236), Ugt2b5 (22238), Ugt2b36 (231396), Ugt2b35 (243085), Ugt1a10 (394430), Ugt1a7c (394432), Ugt1a5 (394433), Ugt1a9 (394434), Ugt1a6b (394435), Ugt1a1 (394436), Ugt2a2 (552899), Ugt1a8 (613123), Ugt2b1 (71773), Ugt2a3 (72094), Ugt2a1 (94215), Ugt1a6a (94284).
- Morphine (BAN) => Morphine-6-glucuronide. Morphine + UDP-glucuronate <=> Morphine-6-glucuronide + UDP (R08263, EC 2.4.1.17). Catalysed by glucuronosyltransferase: Ugt2b38, Ugt2b34, Ugt2b37, Ugt1a2, Ugt2b5, Ugt2b36, Ugt2b35, Ugt1a10, Ugt1a7c, Ugt1a5, Ugt1a9, Ugt1a6b, Ugt1a1, Ugt2a2, Ugt1a8, Ugt2b1, Ugt2a3, Ugt2a1, Ugt1a6a.
- Codeine (USP) => Codeine-6-glucuronide. UDP-glucuronate + Codeine <=> UDP + Codeine-6-glucuronide (R08261, EC 2.4.1.17). Catalysed by glucuronosyltransferase: Ugt2b38, Ugt2b34, Ugt2b37, Ugt1a2, Ugt2b5, Ugt2b36, Ugt2b35, Ugt1a10, Ugt1a7c, Ugt1a5, Ugt1a9, Ugt1a6b, Ugt1a1, Ugt2a2, Ugt1a8, Ugt2b1, Ugt2a3, Ugt2a1, Ugt1a6a.
- Tamoxifen (INN) => Tamoxifen N-oxide. Tamoxifen + Oxygen + NADPH + H+ <=> Tamoxifen N-oxide + NADP+ + H2O (R08266, EC 1.14.13.8). Catalysed by dimethylaniline monooxygenase (N-oxide forming) / hypotaurine monooxygenase: Fmo1 (14261), Fmo3 (14262), Fmo5 (14263), Fmo4 (226564), Fmo6 (226565), Fmo13 (226601), Gm4847 (226604), Fmo9 (240894), Fmo2 (55990).
- Aldophosphamide => 4-Glutathionyl cyclophosphamide. Aldophosphamide + Glutathione <=> 4-Glutathionyl cyclophosphamide + H2O (R08280, EC 2.5.1.18). Catalysed by glutathione S-transferase: Gsta13 (100042295), Gsta5 (100042314), Gstt3 (103140), Gsta1 (14857), Gsta2 (14858), Gsta3 (14859), Gsta4 (14860), Gstm1 (14862), Gstm2 (14863), Gstm3 (14864), Gstm4 (14865), Gstm5 (14866), Gstm6 (14867), Gstt1 (14871), Gstt2 (14872), Gsto1 (14873), Mgst2 (211666), Mgst1 (56615), Mgst3 (66447), Gsto2 (68214), Gstm7 (68312), Gstt4 (75886); prostaglandin-H2 D-isomerase / glutathione transferase: Hpgds (54486); glutathione S-transferase kappa 1: Gstk1 (76263); glutathione S-transferase P: Gstp-ps (100042625), Gstp2 (14869), Gstp1 (14870), Gstp3 (225884).
- Aldophosphamide => Alcophosphamide. Aldophosphamide + NADH + H+ <=> Alcophosphamide + NAD+ (R08281, EC 1.1.1.1). Catalysed by S-(hydroxymethyl)glutathione dehydrogenase / alcohol dehydrogenase: Adh5 (11532); alcohol dehydrogenase 1/7: Adh1 (11522), Adh7 (11529); alcohol dehydrogenase 4: Adh4 (26876).
- Aldophosphamide => Carboxyphosphamide. Aldophosphamide + NAD+ + H2O <=> Carboxyphosphamide + NADH + H+ (R08282, EC 1.2.1.5). Catalysed by aldehyde dehydrogenase (NAD(P)+): Aldh3a1 (11670), Aldh3b2 (621603), Aldh3b1 (67689), Aldh3b3 (73458).
- Aldophosphamide => Carboxyphosphamide. Aldophosphamide + NADP+ + H2O <=> Carboxyphosphamide + NADPH + H+ (R08283, EC 1.2.1.5). Catalysed by aldehyde dehydrogenase (NAD(P)+): Aldh3a1, Aldh3b2, Aldh3b1, Aldh3b3.
- Lidocaine (JP19/USP/INN) => Monoethylglycinexylidide. Lidocaine <=> Monoethylglycinexylidide (R08293, EC 1.14.14.1). Catalysed by cytochrome P450 family 1 subfamily A2: Cyp1a2 (13077).
- Lidocaine (JP19/USP/INN) => 3-Hydroxylidocaine. Lidocaine + NADPH + Oxygen + H+ <=> 3-Hydroxylidocaine + NADP+ + H2O (R08294, EC 1.14.14.1). Catalysed by cytochrome P450 family 1 subfamily A2: Cyp1a2.
- Felbamate (USPINN) => p-Hydroxyfelbamate. Felbamate + NADPH + H+ + Oxygen <=> p-Hydroxyfelbamate + NADP+ + H2O (R08303, EC 1.14.14.-). Catalysed by cytochrome P450 family 2 subfamily E1: Cyp2e1 (13106).
- Felbamate (USPINN) => 2-Hydroxyfelbamate. Felbamate + NADPH + H+ + Oxygen <=> 2-Hydroxyfelbamate + NADP+ + H2O (R08304, EC 1.14.14.-). Catalysed by cytochrome P450 family 2 subfamily E1: Cyp2e1.
- 2-Phenyl-1,3-propanediol monocarbamate => 3-Carbamoyl-2-phenylpropionaldehyde. 2-Phenyl-1,3-propanediol monocarbamate + NAD+ <=> 3-Carbamoyl-2-phenylpropionaldehyde + NADH + H+ (R08306, EC 1.1.1.1). Catalysed by S-(hydroxymethyl)glutathione dehydrogenase / alcohol dehydrogenase: Adh5; alcohol dehydrogenase 1/7: Adh1, Adh7; alcohol dehydrogenase 4: Adh4.
- 3-Carbamoyl-2-phenylpropionaldehyde => 3-Carbamoyl-2-phenylpropionic acid. 3-Carbamoyl-2-phenylpropionaldehyde + NAD+ + H2O <=> 3-Carbamoyl-2-phenylpropionic acid + NADH + H+ (R08307, EC 1.2.1.5). Catalysed by aldehyde dehydrogenase (NAD(P)+): Aldh3a1, Aldh3b2, Aldh3b1, Aldh3b3.
- 4-Hydroxy-5-phenyltetrahydro-1,3-oxazin-2-one => 5-Phenyl-1,3-oxazinane-2,4-dione. 4-Hydroxy-5-phenyltetrahydro-1,3-oxazin-2-one + NAD+ <=> 5-Phenyl-1,3-oxazinane-2,4-dione + NADH + H+ (R08310, EC 1.1.1.1). Catalysed by S-(hydroxymethyl)glutathione dehydrogenase / alcohol dehydrogenase: Adh5; alcohol dehydrogenase 1/7: Adh1, Adh7; alcohol dehydrogenase 4: Adh4.
- Didemethylcitalopram => Citalopram aldehyde. Didemethylcitalopram + H2O + Oxygen <=> Citalopram aldehyde + Ammonia + Hydrogen peroxide (R08348, EC 1.4.3.4). Catalysed by monoamine oxidase: Maob (109731), Maoa (17161).
- Citalopram aldehyde => Citalopram propionic acid. Citalopram aldehyde + H2O + Oxygen <=> Citalopram propionic acid + Hydrogen peroxide (R08349, EC 1.2.3.1). Catalysed by aldehyde oxidase: Aox1 (11761), Aox2 (213043), Aox3 (71724), Aox4 (71872).
- Demethylcitalopram => Citalopram aldehyde. Demethylcitalopram + Oxygen + H2O <=> Citalopram aldehyde + Methylamine + Hydrogen peroxide (R08347, EC 1.4.3.4). Catalysed by monoamine oxidase: Maob, Maoa.
- Citalopram (USP/INN) => Citalopram aldehyde. Citalopram + Oxygen + H2O <=> Citalopram aldehyde + Dimethylamine + Hydrogen peroxide (R08346, EC 1.4.3.4). Catalysed by monoamine oxidase: Maob, Maoa.
